RNA degradation - Candidatus Bipolaricaulis sibiricus
KEGG pathway bih03018
Organism: Candidatus Bipolaricaulis sibiricus (Prokaryotes > Bacteria > Bacteria incertae sedis > Bipolaricaulis)
Projected from a reference pathway through KEGG orthologs, so not all of it need apply to this organism.
Class: Genetic Information Processing > Folding, sorting and degradation

## Genes
  BIP78_0761: Enolase [K01689; EC 4.2.1.11]
  BIP78_1570: Polyribonucleotide nucleotidyltransferase [K00962; EC 2.7.7.8]
  BIP78_0393: ATP-dependent RNA helicase RhlE [K11927; EC 5.6.2.7]
  BIP78_0862: Transcription termination factor Rho [K03628]
  BIP78_0533: Ribonuclease Y [K18682; EC 3.1.-.-]
  BIP78_0547: 6-phosphofructokinase [K00850; EC 2.7.1.11]
  BIP78_1518: Chaperone protein DnaK [K04043]
  BIP78_0427: Heat shock protein 60 family chaperone GroEL [K04077; EC 5.6.1.7]
  BIP78_0658: CCA tRNA nucleotidyltransferase [K00974; EC 2.7.7.72, 3.1.3.-, 3.1.4.-]
